1,6-anhydro-N-acetylmuramate degradation in Albimonas donghaensis

Class: Amino-sugar metabolism. Proteins placed by automatic annotation (unreviewed entries).

Member: anhydro-N-acetylmuramic acid kinase (EC 2.7.1.170). Genes: anmK (SAMN05444336_101652, A0A1H2SG57)
  1,6-anhydro-N-acetyl-beta-muramate + ATP + H2O = N-acetyl-D-muramate 6-phosphate + ADP + H(+) [RHEA:24952]
